L-homocysteine biosynthesis in Puccinia graminis f. sp. tritici CRL 75-36-700-3

Class: Amino-acid biosynthesis. Proteins placed by automatic annotation (unreviewed entries).

Sub-pathway: L-homocysteine from S-adenosyl-L-homocysteine
Step 1 of 1: adenosylhomocysteinase (EC 3.13.2.1). Genes: PGTG_06811 (E3KAS1)
  S-adenosyl-L-homocysteine + H2O = L-homocysteine + adenosine [RHEA:21708]
